Organism: Nonomuraea aridisoli. Proteins placed by automatic annotation (unreviewed entries).

Sub-pathway: phenylpyruvate from prephenate
Step 1 of 1: prephenate dehydratase (EC 4.2.1.51). Genes: pheA (C1J01_14075, A0A2W2EZ32)
  prephenate + H(+) = 3-phenylpyruvate + CO2 + H2O [RHEA:21648]

Pathway: L-phenylalanine biosynthesis (amino-acid biosynthesis) in Nonomuraea aridisoli.
